Organism: Olea europaea var. sylvestris
Source: Oeuropaea_sylvestrisCyc enzyme list, placed on PMN pathways by enzyme name (computationally predicted pathway/genome database)

Reaction steps:
1. 5,6,7,8-tetrahydrobiopterin + L-tyrosine + dioxygen => L-dopa + 4a-hydroxy-L-erythro-5,6,7,8-tetrahydrobiopterin (EC 1.14.16.2)
   no enzyme is linked to this step in the database
2. L-dopa + 2-oxoglutarate <=> 3-(3,4-dihydroxyphenyl)pyruvate + L-glutamate (EC 2.6.1.49)
   no enzyme is linked to this step in the database
3. 3-(3,4-dihydroxyphenyl)pyruvate + NAD(P)H + H+ => (R)-3-(3,4-dihydroxyphenyl)lactate + NAD(P)+ (EC 1.1.1.237)
   enzyme: hydroxyphenyllactate dehydrogenase, encoded by Oeu029642.1, Oeu040366.1, Oeu029640.1, Oeu029641.1, Oeu033505.1
4. (R)-3-(3,4-dihydroxyphenyl)lactate + (E)-caffeoyl-CoA => rosmarinate + coenzyme A (EC 2.3.1.140)
   no enzyme is linked to this step in the database

Genes (5): Oeu029642.1, Oeu040366.1, Oeu029640.1, Oeu029641.1, Oeu033505.1

This is the pathway rosmarinic acid biosynthesis II

Identifier: PWY-5049
Pathway class: Rosmarinate Biosynthesis
Part of: superpathway of rosmarinic acid biosynthesis
Evidence in the reference record: computational

Summary (from the reference record of this pathway):
General background: Rosmarinic acid (RA) is an ester of caffeic acid and 3,4-dihydrophenyllactic acid and is widely spread in species of the Lamiaceae and Boraginaceae [PMID 12482446] but also occurs in lower plants such as ferns and hornworts [PMID 12721853]. RA biosynthesis has been first investigated in Mentha arvense and Mentha piperita [PMID 5484678] confirming the involvement of two parallel pathways for the making of rosmarinic acid. The metabolic origin for the formation of the two crucial compounds coumaroyl-CoA and 4-hydroxyphenyllactate was identified as L-phenylalanine and L-tyrosine, respectively. Further research led to the clarification of the biosynthetic route in Coleus blumei (syn. Solenostemon scutellarioides) [PMID 12482446]. About the pathway: The most experimental support for the RA biosynthesis has been obtained from species of the Lamiaceae family (Coleus blumei, Anchusa officinalis) elucidating the detailed enzymatic steps resulting in the formation of RA (rosmarinic acid biosynthesis I). However, several enzymes of this pathway possess the ability to convert different substrates with comparable efficiency indicating that the production of rosmarinic acid may also be accomplished via a pathway variant (this pathway). Two crucial steps in the RA biosynthetic route comprise the reduction of 4-hydroxyphenylpyruvate to 4-hydroxyphenyllactate (hydroxyphenylpyruvate reductase - [PMID 15284489]) and the subsequent connection of this RA intermediate with coumaroyl-CoA in a transesterification reaction catalyzed by rosmarinic acid synthase. In addition to their usual monohydroxylated substrates both enzymes convert readily the corresponding dihydroxylated substrates to 3,4-dihydroxyphenyllactic acid (DHPL) [PMID 15284489]and rosmarinic acid, respectively. The enzyme catalyzing the entry step into this potential pathway is tyrosine hydroxylase (EC 1.14.16.2) and has been purified from Portulaca grandiflora. The formation of L-3,4-dihydroxyphenylalanine (DOPA) can also be accomplished by the action of polyphenol oxidases (EC 1.10.3.1) (e.g. [PMID 7948897]). The following reaction (transamination to 3,4-dihydroxypyruvate) has been found to be occurring in animals and bacteria but remains to be validated for plants. It is not known precisely at what stage in the rosmarinic acid biosynthesis the two hydroxygroups in the 3- and 3'-position of the phenolic rings are introduced. At present the depicted pathway can not be ruled out but it is more likely that the major biogenesis of RA proceeds via the pathway described in rosmarinic acid biosynthesis I.
